Benzoate degradation - Moraxella haemolytica
KEGG pathway mhac00362
Organism: Moraxella haemolytica (Prokaryotes > Bacteria > other Gammaproteobacteria > Moraxella)
Genes are placed on KEGG's reference pathway by orthology. The organism may not use every step.
Class: Metabolism > Xenobiotics biodegradation and metabolism

Catechol ortho-cleavage, catechol => 3-oxoadipate (module M00568, complete in this genome):
1) Catechol => cis,cis-Muconate. Catechol + Oxygen <=> cis,cis-Muconate (R00817, EC 1.13.11.1). Catalysed by catechol 1,2-dioxygenase: catA (LU276_00875).
2) cis,cis-Muconate <=> (S)-5-Oxo-2,5-dihydrofuran-2-acetate (R06989, EC 5.5.1.1). Catalysed by muconate cycloisomerase: LU276_00865.
3) (S)-5-Oxo-2,5-dihydrofuran-2-acetate <=> 2-Oxo-2,3-dihydrofuran-5-acetate (R06990, EC 5.3.3.4). Catalysed by muconolactone D-isomerase: catC (LU276_00870).
4) 2-Oxo-2,3-dihydrofuran-5-acetate => 3-Oxoadipate. 2-Oxo-2,3-dihydrofuran-5-acetate + H2O <=> 3-Oxoadipate (R02991, EC 3.1.1.24). Catalysed by 3-oxoadipate enol-lactonase: pcaD (LU276_00940).

Further reactions:
* Cyclohexane-1-carboxylate => trans-4-Hydroxycyclohexanecarboxylate. Cyclohexane-1-carboxylate + 2 Reduced ferredoxin + Oxygen + 2 H+ <=> trans-4-Hydroxycyclohexanecarboxylate + 2 Oxidized ferredoxin + H2O (R13327, EC 1.14.15.40). Catalysed by ferredoxin, 2Fe-2S: fdx (LU276_06175).
* 3-Oxoadipyl-CoA => Succinyl-CoA + Acetyl-CoA. Succinyl-CoA + Acetyl-CoA <=> CoA + 3-Oxoadipyl-CoA (R00829, EC 2.3.1.16, 2.3.1.174). Catalysed by acetyl-CoA acyltransferase: fadA (LU276_00400); 3-oxoadipyl-CoA thiolase: pcaF (LU276_00935).
* 3-Hydroxypimeloyl-CoA => 3-Oxopimeloyl-CoA. 3-Hydroxypimeloyl-CoA + NAD+ <=> 3-Oxopimeloyl-CoA + NADH + H+ (R05305, EC 1.1.1.35). Catalysed by 3-hydroxyacyl-CoA dehydrogenase / enoyl-CoA hydratase / 3-hydroxybutyryl-CoA epimerase / enoyl-CoA isomerase: fadB (LU276_00395).
* 3-Oxopimeloyl-CoA => Glutaryl-CoA. 3-Oxopimeloyl-CoA + CoA <=> Glutaryl-CoA + Acetyl-CoA (R05586, EC 2.3.1.16). Catalysed by acetyl-CoA acyltransferase: fadA.
* Crotonoyl-CoA => (S)-3-Hydroxybutanoyl-CoA. (S)-3-Hydroxybutanoyl-CoA <=> Crotonoyl-CoA + H2O (R03026, EC 4.2.1.17). Catalysed by 3-hydroxyacyl-CoA dehydrogenase / enoyl-CoA hydratase / 3-hydroxybutyryl-CoA epimerase / enoyl-CoA isomerase: fadB.
* Acetoacetyl-CoA => Acetyl-CoA. 2 Acetyl-CoA <=> CoA + Acetoacetyl-CoA (R00238, EC 2.3.1.16, 2.3.1.9). Catalysed by acetyl-CoA C-acetyltransferase: LU276_03300; acetyl-CoA acyltransferase: fadA.
* Benzoate => (1R,6S)-1,6-Dihydroxycyclohexa-2,4-diene-1-carboxylate. Benzoate + NADH + H+ + Oxygen <=> (1R,6S)-1,6-Dihydroxycyclohexa-2,4-diene-1-carboxylate + NAD+ (R05621, EC 1.14.12.10). Catalysed by benzoate/toluate 1,2-dioxygenase subunit alpha: benA (LU276_00885); benzoate/toluate 1,2-dioxygenase subunit beta: benB (LU276_00890); benzoate/toluate 1,2-dioxygenase reductase component: LU276_00895.
* (1R,6S)-1,6-Dihydroxycyclohexa-2,4-diene-1-carboxylate => Catechol. (1R,6S)-1,6-Dihydroxycyclohexa-2,4-diene-1-carboxylate + NAD+ <=> Catechol + NADH + CO2 + H+ (R00813, EC 1.3.1.25). Catalysed by dihydroxycyclohexadiene carboxylate dehydrogenase: LU276_00910.
* Benzoate => (1R,6S)-1,6-Dihydroxycyclohexa-2,4-diene-1-carboxylate. Benzoate + NADPH + H+ + Oxygen <=> (1R,6S)-1,6-Dihydroxycyclohexa-2,4-diene-1-carboxylate + NADP+ (R05622, EC 1.14.12.10). Catalysed by benzoate/toluate 1,2-dioxygenase subunit alpha: benA; benzoate/toluate 1,2-dioxygenase subunit beta: benB; benzoate/toluate 1,2-dioxygenase reductase component: LU276_00895.

Other genes on the map:
* LU276_00925: 3-oxoacid CoA-transferase subunit
* LU276_00930: 3-oxoacid CoA-transferase subunit

Modules complete in this genome:
* Benzoate degradation, benzoate => catechol / methylbenzoate => methylcatechol (M00551)
* Catechol ortho-cleavage, catechol => 3-oxoadipate (M00568)
